A KEGG organism pathway
Organism: Lonsdalea britannica (Prokaryotes > Bacteria > Enterobacteria > Lonsdalea)
The steps and any description are KEGG's general ones. This genome's genes are matched to them by orthology.

[Reaction sequence 1]
1) D-Fructose 6-phosphate => D-Glucosamine 6-phosphate. L-Glutamine + D-Fructose 6-phosphate <=> L-Glutamate + D-Glucosamine 6-phosphate (R00768, EC 2.6.1.16). Catalysed by glutamine---fructose-6-phosphate transaminase (isomerizing): glmS (CKQ53_05125).
2) D-Glucosamine 6-phosphate <=> alpha-D-Glucosamine 1-phosphate. alpha-D-Glucosamine 1-phosphate <=> D-Glucosamine 6-phosphate (R02060, EC 5.4.2.10). Catalysed by phosphoglucosamine mutase: CKQ53_07905.
3) alpha-D-Glucosamine 1-phosphate => N-Acetyl-alpha-D-glucosamine 1-phosphate. Acetyl-CoA + alpha-D-Glucosamine 1-phosphate <=> CoA + N-Acetyl-alpha-D-glucosamine 1-phosphate (R05332, EC 2.3.1.157). Catalysed by bifunctional UDP-N-acetylglucosamine pyrophosphorylase / glucosamine-1-phosphate N-acetyltransferase: glmU (CKQ53_05120).
4) N-Acetyl-alpha-D-glucosamine 1-phosphate => UDP-N-acetyl-alpha-D-glucosamine. UTP + N-Acetyl-alpha-D-glucosamine 1-phosphate <=> Diphosphate + UDP-N-acetyl-alpha-D-glucosamine (R00416, EC 2.7.7.23). Catalysed by bifunctional UDP-N-acetylglucosamine pyrophosphorylase / glucosamine-1-phosphate N-acetyltransferase: glmU.
5) UDP-N-acetyl-alpha-D-glucosamine => UDP-N-acetyl-3-(1-carboxyvinyl)-D-glucosamine. Phosphoenolpyruvate + UDP-N-acetyl-alpha-D-glucosamine <=> UDP-N-acetyl-3-(1-carboxyvinyl)-D-glucosamine + Orthophosphate (R00660, EC 2.5.1.7). Catalysed by UDP-N-acetylglucosamine 1-carboxyvinyltransferase: murA (CKQ53_06650).
6) UDP-N-acetyl-3-(1-carboxyvinyl)-D-glucosamine => UDP-N-acetylmuramate. UDP-N-acetylmuramate + NAD+ <=> UDP-N-acetyl-3-(1-carboxyvinyl)-D-glucosamine + NADH + H+ (R03191, EC 1.3.1.98). Catalysed by UDP-N-acetylmuramate dehydrogenase: CKQ53_06125. Alternatively: UDP-N-acetylmuramate + NADP+ <=> UDP-N-acetyl-3-(1-carboxyvinyl)-D-glucosamine + NADPH + H+ (R03192, EC 1.3.1.98). Catalysed by UDP-N-acetylmuramate dehydrogenase: CKQ53_06125.

[Reaction sequence 2]
1) alpha-D-Glucose => alpha-D-Glucose 6-phosphate. ATP + alpha-D-Glucose <=> ADP + alpha-D-Glucose 6-phosphate (R01786, EC 2.7.1.2). Catalysed by glucokinase: CKQ53_05455.
2) alpha-D-Glucose 6-phosphate <=> D-Glucose 1-phosphate. D-Glucose 1-phosphate <=> alpha-D-Glucose 6-phosphate (R00959, EC 5.4.2.2). Catalysed by phosphoglucomutase: CKQ53_10475.
3) D-Glucose 1-phosphate <=> UDP-glucose. UTP + D-Glucose 1-phosphate <=> Diphosphate + UDP-glucose (R00289, EC 2.7.7.9). Catalysed by UTP--glucose-1-phosphate uridylyltransferase: CKQ53_10855, galU (CKQ53_14230).

[Reaction sequence 3]
1) D-Fructose 6-phosphate <=> D-Mannose 6-phosphate. D-Mannose 6-phosphate <=> D-Fructose 6-phosphate (R00772, EC 5.3.1.8). Catalysed by mannose-6-phosphate isomerase: CKQ53_13690.
2) D-Mannose 6-phosphate <=> D-Mannose 1-phosphate (R01818, EC 5.4.2.8). Catalysed by phosphomannomutase: CKQ53_10835.
3) D-Mannose 1-phosphate <=> GDP-mannose. GTP + D-Mannose 1-phosphate <=> Diphosphate + GDP-mannose (R00885, EC 2.7.7.13). Catalysed by mannose-1-phosphate guanylyltransferase: CKQ53_08290, CKQ53_10830.

[Reaction sequence 4]
1) alpha-D-Galactose => alpha-D-Galactose 1-phosphate. ATP + alpha-D-Galactose <=> ADP + alpha-D-Galactose 1-phosphate (R01092, EC 2.7.1.6). Catalysed by galactokinase: CKQ53_02795.
2) alpha-D-Galactose 1-phosphate <=> UDP-alpha-D-galactose. UDP-glucose + alpha-D-Galactose 1-phosphate <=> D-Glucose 1-phosphate + UDP-alpha-D-galactose (R00955, EC 2.7.7.12). Catalysed by UDPglucose--hexose-1-phosphate uridylyltransferase: CKQ53_02790.

[Reaction sequence 5]
1) UDP-glucose => UDP-glucuronate. UDP-glucose + H2O + 2 NAD+ <=> UDP-glucuronate + 2 NADH + 2 H+ (R00286, EC 1.1.1.22). Catalysed by UDPglucose 6-dehydrogenase: CKQ53_10850.
2) UDP-glucuronate <=> UDP-D-galacturonate (R01385, EC 5.1.3.6). Catalysed by UDP-glucuronate 4-epimerase: CKQ53_10845.

[Further reactions]
1,6-Anhydro-N-acetyl-beta-muramate => N-Acetylmuramic acid 6-phosphate. ATP + 1,6-Anhydro-N-acetyl-beta-muramate + H2O <=> ADP + N-Acetylmuramic acid 6-phosphate (R12755, EC 2.7.1.170). Catalysed by anhydro-N-acetylmuramic acid kinase: CKQ53_12760.
UDP-glucose <=> UDP-alpha-D-galactose (R00291, EC 5.1.3.2). Catalysed by UDP-glucose 4-epimerase: galE (CKQ53_10675).
D-Glucosamine 6-phosphate => D-Fructose 6-phosphate. D-Glucosamine 6-phosphate + H2O <=> D-Fructose 6-phosphate + Ammonia (R00765, EC 3.5.99.6). Catalysed by glucosamine-6-phosphate deaminase: CKQ53_10430.
UDP-N-acetyl-alpha-D-glucosamine <=> UDP-N-acetyl-D-mannosamine (R00420, EC 5.1.3.14). Catalysed by UDP-N-acetylglucosamine 2-epimerase (non-hydrolysing): CKQ53_04185.
N-Acetyl-D-glucosamine 6-phosphate => D-Glucosamine 6-phosphate. N-Acetyl-D-glucosamine 6-phosphate + H2O <=> D-Glucosamine 6-phosphate + Acetate (R02059, EC 3.5.1.25). Catalysed by N-acetylglucosamine-6-phosphate deacetylase: CKQ53_10425.
N-Acetyl-D-glucosamine => N-Acetyl-D-glucosamine 6-phosphate. Protein N(pi)-phospho-L-histidine + N-Acetyl-D-glucosamine <=> Protein histidine + N-Acetyl-D-glucosamine 6-phosphate (R05199, EC 2.7.1.193). Catalysed by sugar PTS system EIIA component: CKQ53_08590; N-acetylglucosamine PTS system EIICBA or EIICB component: CKQ53_10435.
Chitobiose => N-Acetyl-D-glucosamine. Chitobiose + H2O <=> 2 N-Acetyl-D-glucosamine (R00022, EC 3.2.1.52). Catalysed by beta-N-acetylhexosaminidase: CKQ53_12290.
N-Acetylmuramic acid 6-phosphate <=> N-Acetyl-D-glucosamine 6-phosphate. (R)-Lactate + N-Acetyl-D-glucosamine 6-phosphate <=> N-Acetylmuramic acid 6-phosphate + H2O (R08555, EC 4.2.1.126). Catalysed by N-acetylmuramic acid 6-phosphate etherase: murQ (CKQ53_17870).
N-Acetylmuramate => N-Acetylmuramic acid 6-phosphate. N-Acetylmuramate + Protein N(pi)-phospho-L-histidine <=> N-Acetylmuramic acid 6-phosphate + Protein histidine (R08559, EC 2.7.1.192). Catalysed by sugar PTS system EIIA component: CKQ53_08590.
alpha-D-Glucose 6-phosphate <=> beta-D-Fructose 6-phosphate (R02740, EC 5.3.1.9). Catalysed by glucose-6-phosphate isomerase: CKQ53_03285.
alpha-D-Glucose 6-phosphate <=> D-Fructose 6-phosphate (R13199, EC 5.3.1.9). Catalysed by glucose-6-phosphate isomerase: CKQ53_03285.
D-Glucose 1-phosphate => dTDP-glucose. dTTP + D-Glucose 1-phosphate <=> Diphosphate + dTDP-glucose (R02328, EC 2.7.7.24). Catalysed by glucose-1-phosphate thymidylyltransferase: rfbA (CKQ53_08275).
D-Mannose => D-Mannose 6-phosphate. Protein N(pi)-phospho-L-histidine + D-Mannose <=> Protein histidine + D-Mannose 6-phosphate (R02630, EC 2.7.1.191). Catalysed by mannose PTS system EIIAB component: CKQ53_14475; mannose PTS system EIIC component: CKQ53_14480; mannose PTS system EIID component: CKQ53_14485.
D-Fructose => D-Fructose 6-phosphate. ATP + D-Fructose <=> ADP + D-Fructose 6-phosphate (R00760, EC 2.7.1.4). Catalysed by fructokinase: CKQ53_06920.
D-Glucose => alpha-D-Glucose 6-phosphate. Protein N(pi)-phospho-L-histidine + D-Glucose <=> Protein histidine + alpha-D-Glucose 6-phosphate (R02738, EC 2.7.1.199). Catalysed by sugar PTS system EIIA component: CKQ53_08590; glucose PTS system EIICB or EIICBA component: CKQ53_12265; maltose/glucose PTS system EIICB component: CKQ53_12845.

[Compounds on the reference map, across all species]
UDP-glucose; D-Glucose; UDP-N-acetyl-alpha-D-glucosamine; UDP-alpha-D-galactose; D-Fructose 6-phosphate; D-Fructose; GDP-mannose; D-Glucose 1-phosphate; CMP-N-acetylneuraminate; N-Acetyl-D-glucosamine; D-Mannose; UDP-glucuronate; D-Xylose; UDP-D-xylose; D-Glucuronate; UDP-N-acetyl-D-galactosamine; D-Arabinose; L-Arabinose; alpha-D-Glucose; N-Acetylneuraminate; D-Mannose 6-phosphate; GDP-L-fucose; D-Glucosamine; D-Galacturonate; D-Glucosamine 6-phosphate; N-Acetyl-D-glucosamine 6-phosphate; GDP-glucose; alpha-D-Galactose 1-phosphate; Chitin; ADP-glucose; CDP-glucose; UDP-D-galacturonate; D-Mannose 1-phosphate; N-Acetyl-D-mannosamine; alpha-D-Glucose 6-phosphate; Pectin; Chitosan; UDP-L-arabinose; GDP-D-mannuronate; alpha-D-Galactose; Ferricytochrome b5; Ferrocytochrome b5; L-Fucose; UDP-N-acetylmuramate; N-Acetyl-D-galactosamine; UDP-N-acetyl-D-mannosamine; CDP-4-dehydro-6-deoxy-D-glucose; GDP-4-dehydro-6-deoxy-D-mannose; UDP-apiose; Chitobiose; CDP-abequose; UDP-L-rhamnose; GDP-L-galactose; 1,4-beta-D-Xylan; Arabinan; N-Acetylmuramate; GDP-6-deoxy-D-talose; L-Fucose 1-phosphate; GDP-6-deoxy-D-mannose; N-Glycoloyl-neuraminate; CDP-3,6-dideoxy-D-glucose; CDP-3,6-dideoxy-D-mannose; CMP-N-glycoloylneuraminate; UDP-alpha-D-galactofuranose; beta-L-Arabinose 1-phosphate; 1-Phospho-alpha-D-galacturonate; UDP-4-dehydro-6-deoxy-D-glucose; N-Acetyl-D-mannosamine 6-phosphate; CDP-4-dehydro-3,6-dideoxy-D-glucose; N-Acetyl-alpha-D-glucosamine 1-phosphate; UDP-N-acetyl-2-amino-2-deoxy-D-glucuronate; UDP-2-acetamido-4-dehydro-2,6-dideoxyglucose; UDP-2-acetamido-4-amino-2,4,6-trideoxy-alpha-D-glucose; UDP-N-acetyl-3-(1-carboxyvinyl)-D-glucosamine; D-Glucuronate 1-phosphate; D-Glucosaminide; alpha-D-Glucosamine 1-phosphate; UDP-N-acetyl-D-mannosaminouronate; N-Acetylneuraminate 9-phosphate; D-Galactosamine 6-phosphate; UDP-6-sulfoquinovose; UDP-N-acetyl-D-galactosaminuronic acid; GDP-L-gulose; UDP-L-Ara4N; UDP-L-Ara4FN; UDP-L-Ara4O; Undecaprenyl phosphate alpha-L-Ara4FN; Undecaprenyl phosphate alpha-L-Ara4N; alpha-D-Arabinopyranose 1-phosphate; N-Acetylmuramic acid 6-phosphate; GDP-D-arabinopyranose; CDP-4-dehydro-3,6-dideoxy-D-glucose epimer; CDP-ascarylose; UDP-4-keto-rhamnose; N-Acetyl-alpha-D-galactosamine 1-phosphate; UDP-L-arabinofuranose; UDP-2,3-diacetamido-2,3-dideoxy-alpha-D-glucuronate; UDP-2,3-diacetamido-2,3-dideoxy-alpha-D-mannuronate; 1,6-Anhydro-N-acetyl-beta-muramate; UDP-2-acetamido-2,6-dideoxy-beta-L-arabino-hexos-4-ulose; UDP-4-amino-4,6-dideoxy-N-acetyl-beta-L-altrosamine; UDP-2,4-bis(acetamido)-2,4,6-trideoxy-beta-L-altropyranose; 2,4-Bis(acetamido)-2,4,6-trideoxy-beta-L-altropyranose; Pseudaminic acid; CMP-pseudaminic acid; UDP-N,N'-diacetylbacillosamine; UDP-2-acetamido-3-amino-2,3-dideoxy-alpha-D-glucuronate; UDP-2-acetamido-2-deoxy-alpha-D-ribo-hex-3-uluronate; N,N'-Diacetyllegionaminate; CMP-N,N'-diacetyllegionaminate; 2,4-Diacetamido-2,4,6-trideoxy-D-mannopyranose; GDP-4-amino-4,6-dideoxy-alpha-D-mannose; GDP-4-acetamido-4,6-dideoxy-alpha-D-mannose; 3-Deoxy-D-glycero-D-galacto-non-2-ulopyranosonate; N-Acetylmuramic acid alpha-1-phosphate; 3-Deoxy-D-glycero-D-galacto-non-2-ulopyranosonate 9-phosphate; CMP-3-deoxy-D-glycero-D-galacto-non-2-ulopyranosonate; alpha-D-Galactosamine 1-phosphate

Name of this pathway: Amino sugar and nucleotide sugar metabolism - Lonsdalea britannica
KEGG pathway lbq00520
Class: Metabolism > Carbohydrate metabolism

[Modules complete in this genome]
UDP-Glc biosynthesis, Glc => UDP-Glc (M00549)
UDP-Gal biosynthesis, Gal => UDP-Gal (M00554)
UDP-GlcNAc biosynthesis, prokaryotes, Fru-6P => UDP-GlcNAc (M00909)
UDP-MurNAc biosynthesis, Fru-6P => UDP-MurNAc (M00995)
UDP-GlcA/GalA biosynthesis, UDP-Glc => UDP-GlcA => UDP-GalA (M00999)
GDP-Man biosynthesis, Fru-6P => GDP-Man (M01000)

[Related pathways]
Glycolysis / Gluconeogenesis; Pentose and glucuronate interconversions; Fructose and mannose metabolism; Galactose metabolism; Ascorbate and aldarate metabolism; Starch and sucrose metabolism; Polyketide sugar unit biosynthesis; Acarbose and validamycin biosynthesis; Lipopolysaccharide biosynthesis; Peptidoglycan biosynthesis
